A KEGG organism pathway
Organism: Lelliottia jeotgali (Prokaryotes > Bacteria > Enterobacteria > Lelliottia)
Derived from the reference map by orthology, which does not show that the pathway is active here.

[Reactions]
3-Hydroxyanthranilate => Cinnavalininate. 2 3-Hydroxyanthranilate + 4 Oxygen <=> Cinnavalininate + 2 Superoxide + 2 Hydrogen peroxide + 2 H+ (R02670, EC 1.11.1.21, 1.11.1.6). Catalysed by catalase: LJPFL01_1741; catalase-peroxidase: LJPFL01_4160.
Indolepyruvate => Indole-3-acetaldehyde. Indolepyruvate <=> Indole-3-acetaldehyde + CO2 (R01974, EC 4.1.1.74). Catalysed by indolepyruvate decarboxylase: LJPFL01_2968.
Indole-3-acetaldehyde => Indole-3-acetate. Indole-3-acetaldehyde + NAD+ + H2O <=> Indole-3-acetate + NADH + H+ (R02678, EC 1.2.1.3). Catalysed by aldehyde dehydrogenase (NAD+): LJPFL01_0571.
(Indol-3-yl)acetamide => Indole-3-acetate. (Indol-3-yl)acetamide + H2O <=> Indole-3-acetate + Ammonia (R03096, EC 3.5.1.4). Catalysed by amidase: LJPFL01_2409.
2-Oxoadipate => Glutaryl-CoA. 2-Oxoadipate + CoA + NAD+ <=> Glutaryl-CoA + CO2 + NADH + H+ (R01933, EC 1.2.1.-). Catalysed by dihydrolipoyl dehydrogenase: LJPFL01_0752; 2-oxoglutarate dehydrogenase E2 component (dihydrolipoamide succinyltransferase): LJPFL01_1283.
Crotonoyl-CoA => (S)-3-Hydroxybutanoyl-CoA. (S)-3-Hydroxybutanoyl-CoA <=> Crotonoyl-CoA + H2O (R03026, EC 4.2.1.17). Catalysed by enoyl-CoA hydratase: LJPFL01_2005; 3-hydroxyacyl-CoA dehydrogenase / enoyl-CoA hydratase / 3-hydroxybutyryl-CoA epimerase: LJPFL01_2956; 3-hydroxyacyl-CoA dehydrogenase / enoyl-CoA hydratase / 3-hydroxybutyryl-CoA epimerase / enoyl-CoA isomerase: LJPFL01_4065.
(S)-3-Hydroxybutanoyl-CoA => Acetoacetyl-CoA. (S)-3-Hydroxybutanoyl-CoA + NAD+ <=> Acetoacetyl-CoA + NADH + H+ (R01975, EC 1.1.1.35). Catalysed by 3-hydroxyacyl-CoA dehydrogenase / enoyl-CoA hydratase / 3-hydroxybutyryl-CoA epimerase: LJPFL01_2956; 3-hydroxyacyl-CoA dehydrogenase / enoyl-CoA hydratase / 3-hydroxybutyryl-CoA epimerase / enoyl-CoA isomerase: LJPFL01_4065.
Acetoacetyl-CoA => Acetyl-CoA. 2 Acetyl-CoA <=> CoA + Acetoacetyl-CoA (R00238, EC 2.3.1.9). Catalysed by acetyl-CoA C-acetyltransferase: LJPFL01_3366.
5-Hydroxyindoleacetaldehyde => 5-Hydroxyindoleacetate. 5-Hydroxyindoleacetaldehyde + NAD+ + H2O <=> 5-Hydroxyindoleacetate + H+ + NADH (R04903, EC 1.2.1.3). Catalysed by aldehyde dehydrogenase (NAD+): LJPFL01_0571.

[Compounds on the reference map, across all species]
Acetyl-CoA; L-Tryptophan; Anthranilate; 2-Oxoadipate; L-Kynurenine; Indolepyruvate; Acetoacetyl-CoA; Tryptamine; Indole; Glutaryl-CoA; 3-Hydroxyanthranilate; Indole-3-acetaldehyde; 5-Hydroxy-L-tryptophan; Serotonin; Crotonoyl-CoA; Indole-3-acetate; Indole-3-ethanol; N-Acetylserotonin; 7,8-Dihydroxykynurenate; (S)-3-Hydroxybutanoyl-CoA; 7,8-Dihydro-7,8-dihydroxykynurenate; 4-(2-Aminophenyl)-2,4-dioxobutanoate; Melatonin; 4-Hydroxy-2-quinolinecarboxylic acid; 2-Aminophenol; 2-Aminophenoxazin-3-one; N-Acetylisatin; 2-Aminomuconate; N-Acetylindoxyl; Xanthurenic acid; (Indol-3-yl)acetamide; L-Formylkynurenine; 2,3-Dihydroxyindole; Indole-3-acetaldehyde oxime; 3-Indoleacetonitrile; 3-Hydroxy-L-kynurenine; (Indol-3-yl)glycolaldehyde; gamma-Oxalocrotonate; 2-Formylaminobenzaldehyde; Quinolinate; 2-Aminomuconate semialdehyde; 2-Amino-3-carboxymuconate semialdehyde; 5-Hydroxyindoleacetaldehyde; 5-Hydroxyindoleacetate; 3-Hydroxykynurenamine; 4,8-Dihydroxyquinoline; 5-Hydroxykynurenamine; 4,6-Dihydroxyquinoline; Cinnavalininate; 5-(3'-Carboxy-3'-oxopropenyl)-4,6-dihydroxypicolinate; Formyl-N-acetyl-5-methoxykynurenamine; 6-Hydroxymelatonin; 3-Methylindolepyruvate; 4-(2-Amino-3-hydroxyphenyl)-2,4-dioxobutanoate; 5-Hydroxyindolepyruvate; Formyl-5-hydroxykynurenamine; 5-Hydroxy-N-formylkynurenine; 5-Hydroxykynurenine; 4-(2-Amino-5-hydroxyphenyl)-2,4-dioxobutanoate; Formylanthranilate; 5-(2'-Formylethyl)-4,6-dihydroxypicolinate; 5-(2'-Carboxyethyl)-4,6-dihydroxypicolinate; 5-(3'-Carboxy-3'-oxopropyl)-4,6-dihydroxypicolinate; Indoxyl; 5-Methoxytryptamine; 5-Methoxyindoleacetate; 6-Hydroxykynurenate; 8-Methoxykynurenate; 3-Methoxyanthranilate; 5-Hydroxyindoleacetylglycine; 3-Methyldioxyindole; 2-Formaminobenzoylacetate; Glucobrassicin; N-Methylserotonin; N-Methyltryptamine; Skatole; Picolinic acid; Indolylmethylthiohydroximate; Indolylmethyl-desulfoglucosinolate; S-(Indolylmethylthiohydroximoyl)-L-cysteine; N-Hydroxyl-tryptamine; (R)-(Indol-3-yl)lactate; 2-Oxoindole-3-acetate

The pathway described above: Tryptophan metabolism - Lelliottia jeotgali
KEGG pathway lef00380
Class: Metabolism > Amino acid metabolism

[Related pathways]
Glycolysis / Gluconeogenesis; Benzoate degradation; Phenylalanine, tyrosine and tryptophan biosynthesis; Aminobenzoate degradation; Nicotinate and nicotinamide metabolism
